Organism: Phyllobacterium pellucidum. Proteins placed by automatic annotation (unreviewed entries).

Sub-pathway: L-cysteine from L-serine
Step 1 of 2: serine O-acetyltransferase (EC 2.3.1.30). Genes: cysE (HQ945_00525, A0A849VNV7)
  L-serine + acetyl-CoA = O-acetyl-L-serine + CoA [RHEA:24560]

Pathway: L-cysteine biosynthesis (amino-acid biosynthesis) in Phyllobacterium pellucidum.
